EMBL GEMs Alkaliphilus oremlandii OhILAs: Cofactor and Prosthetic Group Biosynthesis
Organism: Alkaliphilus oremlandii OhILAs
96 reactions and 73 genes.
The model file names no subsystems; reactions are grouped by the subsystem or pathway that their identifiers have in BiGG, VMH, KEGG or MetaCyc, so a group may be only a fragment of its pathway.

reaction | equation | compartment | EC | gene rule | PMID
4-aminobenzoate synthase | 4-amino-4-deoxychorismate → 4-Aminobenzoate + H+ + Pyruvate | cytosol | 4.1.3.38 | WP_012157942.1 | -
1-deoxy-D-xylulose 5-phosphate synthase | Glyceraldehyde 3-phosphate + H+ + Pyruvate → CO2 + 1-deoxy-D-xylulose 5-phosphate | cytosol | 2.2.1.7 | WP_012159462.1 | -
1-deoxy-D-xylulose reductoisomerase | 1-deoxy-D-xylulose 5-phosphate + H+ + NADPH → 2-C-methyl-D-erythritol 4-phosphate + NADP+ | cytosol | 1.1.1.267 | WP_012159374.1 | -
2-C-methyl-D-erythritol 4-phosphate cytidylyltransferase | 2-C-methyl-D-erythritol 4-phosphate + CTP + H+ → 4-(cytidine 5'-diphospho)-2-C-methyl-D-erythritol + Diphosphate | cytosol | 2.7.7.60 | WP_012158340.1 | -
4-(cytidine 5'-diphospho)-2-C-methyl-D-erythritol kinase | 4-(cytidine 5'-diphospho)-2-C-methyl-D-erythritol + ATP → 2-phospho-4-(cytidine 5'-diphospho)-2-C-methyl-D-erythritol + ADP + H+ | cytosol | 2.7.1.148 | WP_012158163.1 | -
2-C-methyl-D-erythritol 2,4-cyclodiphosphate synthase | 2-phospho-4-(cytidine 5'-diphospho)-2-C-methyl-D-erythritol → 2-C-methyl-D-erythritol 2,4-cyclodiphosphate + CMP | cytosol | 4.6.1.12 | WP_012158341.1 | -
2C-methyl-D-erythritol 2,4 cyclodiphosphate dehydratase | 2-C-methyl-D-erythritol 2,4-cyclodiphosphate + NADH → 1-hydroxy-2-methyl-2-(E)-butenyl 4-diphosphate + H2O + NAD+ | cytosol | - | WP_012158660.1 or WP_012159376.1 | -
1-hydroxy-2-methyl-2-(E)-butenyl 4-diphosphate reductase (dmpp) | H+ + 1-hydroxy-2-methyl-2-(E)-butenyl 4-diphosphate + NADH → Dimethylallyl diphosphate + H2O + NAD+ | cytosol | 1.17.1.2 | WP_012159416.1 or WP_012159417.1 | -
Dimethylallyltranstransferase | Dimethylallyl diphosphate + Isopentenyl diphosphate → Geranyl diphosphate + Diphosphate | cytosol | 2.5.1.1 | WP_012159464.1 | -
Geranyltranstransferase | Geranyl diphosphate + Isopentenyl diphosphate → Farnesyl diphosphate + Diphosphate | cytosol | 2.5.1.10 | WP_012159464.1 | -
Octaprenyl pyrophosphate synthase | Farnesyl diphosphate + 5 Isopentenyl diphosphate → All-trans-Octaprenyl diphosphate + 5 Diphosphate | cytosol | 2.5.1.90 | - | -
1,4-dihydroxy-2-naphthoate octaprenyltransferase | 1,4-Dihydroxy-2-naphthoate + All-trans-Octaprenyl diphosphate → 2-Demethylmenaquinone 8 + CO2 + H+ + Diphosphate | cytosol | - | - | -
Undecaprenyl diphosphate synthase | Farnesyl diphosphate + 8 Isopentenyl diphosphate → 8 Diphosphate + Undecaprenyl diphosphate | cytosol | 2.5.1, 2.5.1.31, 2.5.1. | WP_012159372.1 or WP_012160518.1 | -
1-hydroxy-2-methyl-2-(E)-butenyl 4-diphosphate reductase (ipdp) | H+ + 1-hydroxy-2-methyl-2-(E)-butenyl 4-diphosphate + NADH → H2O + Isopentenyl diphosphate + NAD+ | cytosol | 1.17.1.2 | WP_012159416.1 or WP_012159417.1 | -
Pyridoxine 5'-phosphate synthase | 1-deoxy-D-xylulose 5-phosphate + NAD+ + O-Phospho-4-hydroxy-L-threonine → CO2 + H+ + 2 H2O + NADH + Pyridoxine 5'-phosphate + Phosphate | cytosol | - | WP_012160382.1 | -
Pyridoxine 5-phosphate phosphatase | H2O + Pyridoxine 5'-phosphate → Phosphate + Pyridoxine | cytosol | 3.1.3.74 | WP_012158778.1 or WP_012158993.1 | -
Thiazole phosphate synthesis | ATP + L-Cysteine + 1-deoxy-D-xylulose 5-phosphate + L-Tyrosine → 4-Methyl-5-(2-phosphoethyl)-thiazole + L-Alanine + AMP + CO2 + H+ + H2O + Diphosphate + 4-Hydroxy-benzyl alcohol | cytosol | - | WP_012158851.1 or (WP_012159665.1 and WP_083757137.1) | -
Thiamine-phosphate diphosphorylase | 2-Methyl-4-amino-5-hydroxymethylpyrimidine diphosphate + 4-Methyl-5-(2-phosphoethyl)-thiazole + H+ → Diphosphate + Thiamin monophosphate | cytosol | 2.5.1.3 | WP_012160531.1 | -
Thiamine-phosphate kinase | ATP + Thiamin monophosphate → ADP + Thiamine diphosphate | cytosol | 2.7.4.16 | - | -
S-adenosylmethione:2-demthylmenaquinole methyltransferase (menaquinone 8) | 2-Demethylmenaquinol 8 + S-Adenosyl-L-methionine → S-Adenosyl-L-homocysteine + H+ + Menaquinol 8 | cytosol | 2.1.1.163 | WP_012158942.1 or WP_012158952.1 | -
4-amino-2-methyl-5-phosphomethylpyrimidine synthetase | 5-amino-1-(5-phospho-D-ribosyl)imidazole + H2O + NAD+ → 4-Amino-2-methyl-5-phosphomethylpyrimidine + 2 Formate + 3 H+ + NADH | cytosol | - | WP_012158630.1 | -
Phosphomethylpyrimidine kinase | 4-Amino-2-methyl-5-phosphomethylpyrimidine + ATP → 2-Methyl-4-amino-5-hydroxymethylpyrimidine diphosphate + ADP | cytosol | 2.7.4.7 | WP_012160533.1 | -
L-aspartate oxidase | L-Aspartate + Ubiquinone-8 → H+ + Iminoaspartate + Ubiquinol-8 | cytosol | - | WP_012158464.1 | -
Quinolinate synthase | Dihydroxyacetone phosphate + Iminoaspartate → 2 H2O + Phosphate + Quinolinate | cytosol | 2.5.1.72 | - | -
Nicotinate-nucleotide diphosphorylase (carboxylating) | 2 H+ + 5-Phospho-alpha-D-ribose 1-diphosphate + Quinolinate → CO2 + Nicotinate D-ribonucleotide + Diphosphate | cytosol | 2.4.2.19 | - | -
L-aspartate oxidase | L-Aspartate + Menaquinone 8 → H+ + Iminoaspartate + Menaquinol 8 | cytosol | - | WP_012158464.1 | -
L-aspartate oxidase | L-Aspartate + Fumarate → H+ + Iminoaspartate + Succinate | cytosol | 1.5.99 | WP_012158464.1 | -
L-aspartate oxidase | L-Aspartate + O2 → H+ + Hydrogen peroxide + Iminoaspartate | cytosol | 1.4.3.16 | WP_012158464.1 | -
Biotin synthase (ala-L producing) | L-Cysteine + Dethiobiotin → L-Alanine + Biotin + 2 H+ | cytosol | - | WP_012158096.1 | -
Biotin synthase | Dethiobiotin + 2 Sulfur ⇌ Biotin + Hydrogen sulfide | cytosol | 2.8.1.6 | WP_012158850.1 | -
Biotin synthase | S-Adenosyl-L-methionine + Dethiobiotin + Sulfur → Biotin + 5'-Deoxyadenosine + H+ + L-Methionine | cytosol | 2.8.1.6 | WP_012158096.1 | -
5'-deoxyadenosine nuclosidase | 5'-Deoxyadenosine + H2O → 5'-deoxyribose + Adenine | cytosol | - | - | -
Cyclic pyranopterin monophosphate synthase | GTP + H2O → Cyclic pyranopterin monophosphate + Diphosphate | cytosol | 4.1.99.18 | - | -
Molybdopterin synthase | Cyclic pyranopterin monophosphate + Cu2+ + 2 MoaD Protein with thiocarboxylate → 5 H+ + 2 MoaD Protein with carboxylate + Molybdopterin | cytosol | - | - | -
Molybdopterin synthase sulfurylase | ATP + H+ + MoaD Protein with carboxylate → MoaD Protein with bound AMP + Diphosphate | cytosol | - | WP_012159179.1 or WP_012159559.1 | -
MoaD sulfuration (nadh, assumed) | IscS with bound sulfur + MoaD Protein with bound AMP + NADH → AMP + IscS sulfur acceptor protein + MoaD Protein with thiocarboxylate + NAD+ | cytosol | - | - | -
ISC Cysteine desulfuration | L-Cysteine + IscS sulfur acceptor protein → L-Alanine + IscS with bound sulfur | cytosol | - | WP_012159522.1 | -
ISC [2Fe-2S] regeneration | [2Fe-1S] desulfurated iron-sulfur cluster + IscS with bound sulfur + IscU scaffold protein → 4 H+ + IscS sulfur acceptor protein + IscU with bound [2Fe-2S] cluster | cytosol | - | WP_012159521.1 and WP_012159522.1 | -
ISC [2Fe-2S] Synthesis II | FADH2 + 2 Fe2+ + 2 IscS with bound sulfur + IscU with bound [2Fe-2S] cluster → FAD + 6 H+ + 2 IscS sulfur acceptor protein + IscU with two bound [2Fe-2S] clusters | cytosol | - | WP_012159521.1 and WP_012159522.1 | -
ISC [4Fe-4S] Reduction | FADH2 + 2 H+ + IscU with two bound [2Fe-2S] clusters → FAD + IscU with bound [4Fe-4S] cluster | cytosol | - | WP_012159521.1 or (WP_012159521.1 and WP_012159522.1) | -
ISC [4Fe-4S] Transfer | 4 H+ + IscU with bound [4Fe-4S] cluster → [4Fe-4S] iron-sulfur cluster + IscU scaffold protein | cytosol | - | WP_012159521.1 and WP_012159522.1 | -
Iron-sulfur cluster damage (peroxide, spontaneous) | 2 [4Fe-4S] iron-sulfur cluster + 2 H+ + Hydrogen peroxide → 2 [3Fe-4S] damaged iron-sulfur cluster + 2 Fe3+ + 2 H2O | cytosol | - | none (spontaneous) | -
Iron-sulfur cluster repair | [3Fe-4S] damaged iron-sulfur cluster + Fe2+ → [4Fe-4S] iron-sulfur cluster | cytosol | - | WP_012160264.1 | -
Lipoate synthase | [4Fe-4S] iron-sulfur cluster + 2 S-Adenosyl-L-methionine + H+ + NAD+ + Octanoate (protein bound) → [2Fe-2S] iron-sulfur cluster + 2 5'-Deoxyadenosine + 2 Fe2+ + Lipoate (protein bound) + 2 L-Methionine + NADH | cytosol | - | - | -
Biotin synthase | [2Fe-2S] iron-sulfur cluster + S-Adenosyl-L-methionine + Dethiobiotin → [2Fe-1S] desulfurated iron-sulfur cluster + Biotin + 5'-Deoxyadenosine + H+ + L-Methionine | cytosol | - | WP_012158096.1 | -
Ferrochelatase | Fe2+ + Protoporphyrin → 2 H+ + Protoheme | cytosol | 4.99.1.1 | - | -
ISC [2Fe-2S] Transfer | 4 H+ + IscU with bound [2Fe-2S] cluster → [2Fe-2S] iron-sulfur cluster + IscU scaffold protein | cytosol | - | WP_012159521.1 and WP_012159522.1 | -
Molybdopterin adenylyltransferase | ATP + H+ + Molybdopterin → Adenylated molybdopterin + Diphosphate | cytosol | 2.7.7.75 | WP_012159663.1 | -
Bis-molybdenum cofactor synthase | Molybdenum cofactor + Adenylated molybdopterin → AMP + Bis-molybdenum cofactor + Cu2+ | cytosol | - | WP_012158089.1 or WP_012158098.1 or WP_012158961.1 or WP_012159032.1 | -
Bis-molybdopterin guanine dinucleotide synthase (single GDP) | Bis-molybdenum cofactor + GTP + H+ → Bis-molybdopterin mono-guanine dinucleotide + Diphosphate | cytosol | - | WP_012158953.1 or WP_012158962.1 | -
Bis-molybdopterin guanine dinucleotide synthase | Bis-molybdopterin mono-guanine dinucleotide + GTP + H+ → Bis-molybdopterin guanine dinucleotide + Diphosphate | cytosol | - | WP_012158953.1 or WP_012158962.1 | -
Molybdenum cofactor synthase | 2 H+ + Molybdate + Adenylated molybdopterin → AMP + Cu2+ + H2O + Molybdenum cofactor | cytosol | - | WP_012158089.1 or WP_012158098.1 or WP_012158961.1 or WP_012159032.1 | -
Dihydrofolate synthase | ATP + Dihydropteroate + L-Glutamate → ADP + 7,8-Dihydrofolate + H+ + Phosphate | cytosol | 6.3.2.17 | WP_012159874.1 | -
Dihydrofolate reductase | 7,8-Dihydrofolate + H+ + NADPH ⇌ NADP+ + 5,6,7,8-Tetrahydrofolate | cytosol | 1.5.1.3 | WP_012158622.1 | -
Erythrose 4-phosphate dehydrogenase | D-Erythrose 4-phosphate + H2O + NAD+ ⇌ 4-Phospho-D-erythronate + 2 H+ + NADH | cytosol | 1.2.1.72 | WP_012158828.1 | -
Erythronate 4-phosphate (4per) dehydrogenase | 4-Phospho-D-erythronate + NAD+ ⇌ H+ + NADH + 2-Oxo-3-hydroxy-4-phosphobutanoate | cytosol | 1.1.1.290 | - | -
O-Phospho-4-hydroxy-L-threonine:2-oxoglutarate aminotransferase | L-Glutamate + 2-Oxo-3-hydroxy-4-phosphobutanoate ⇌ 2-Oxoglutarate + O-Phospho-4-hydroxy-L-threonine | cytosol | 2.6.1.52 | - | -
4-Hydroxy-L-threonine synthase | H2O + O-Phospho-4-hydroxy-L-threonine → 4-Hydroxy-L-threonine + Phosphate | cytosol | 4.2.3.1 | WP_012159804.1 | -
4-Hydroxy-L-threonine kinase | 4-Hydroxy-L-threonine + ATP → ADP + H+ + O-Phospho-4-hydroxy-L-threonine | cytosol | 2.7.1 | - | -
GDP diphosphokinase | ATP + GDP → AMP + H+ + Guanosine 3',5'-bis(diphosphate) | cytosol | 2.7.6.5 | WP_041719842.1 | -
Guanosine-3',5'-bis(diphosphate) 3'-diphosphatase | H2O + Guanosine 3',5'-bis(diphosphate) → GDP + Diphosphate | cytosol | 3.1.7.2 | - | -
Glutathione oxidoreductase | Oxidized glutathione + H+ + NADPH ⇌ 2 Reduced glutathione + NADP+ | cytosol | 1.8.1.7 | - | -
GTP cyclohydrolase I | GTP + H2O → 2-Amino-4-hydroxy-6-(erythro-1,2,3-trihydroxypropyl)dihydropteridine triphosphate + Formate + H+ | cytosol | 3.5.4.16 | - | -
Dihydroneopterin triphosphate pyrophosphatase | 2-Amino-4-hydroxy-6-(erythro-1,2,3-trihydroxypropyl)dihydropteridine triphosphate + H2O → Dihydroneopterin monophosphate + H+ + Diphosphate | cytosol | 3.6.1.67 | WP_012157940.1 or WP_012158838.1 or WP_012159889.1 or WP_012159893.1 | -
Dihydroneopterin monophosphate dephosphorylase | Dihydroneopterin monophosphate + H2O → Dihydroneopterin + Phosphate | cytosol | 3.6.1.- | WP_012157940.1 or WP_012158453.1 or WP_012158838.1 or WP_012158968.1 or WP_012159893.1 | -
GTP diphosphokinase | ATP + GTP → AMP + Guanosine 3'-diphosphate 5'-triphosphate + H+ | cytosol | 2.7.6.5 | WP_012158590.1 or WP_041719842.1 | -
Guanosine 3'-diphosphate 5'-triphosphate 3'-diphosphatase | Guanosine 3'-diphosphate 5'-triphosphate + H2O → GTP + Diphosphate | cytosol | 3.1.7.2 | - | -
Hydroxyethylthiazole kinase | 4-Methyl-5-(2-hydroxyethyl)-thiazole + ATP → 4-Methyl-5-(2-phosphoethyl)-thiazole + ADP + H+ | cytosol | 2.7.1.50 | WP_012160532.1 | -
Hydroxymethylpyrimidine kinase (ATP) | 4-Amino-5-hydroxymethyl-2-methylpyrimidine + ATP → 4-Amino-2-methyl-5-phosphomethylpyrimidine + ADP + H+ | cytosol | 2.7.1.49 | WP_012160533.1 | -
NAD diphosphatase | H2O + NAD+ → AMP + 2 H+ + NMN | cytosol | 3.6.1.9 | WP_012158426.1 | -
NAD kinase | ATP + NAD+ → ADP + H+ + NADP+ | cytosol | 2.7.1.23 | WP_012159028.1 | -
NAD synthase (nh3) | ATP + Deamino-NAD+ + Ammonium → AMP + H+ + NAD+ + Diphosphate | cytosol | 6.3.1.5 | WP_012159631.1 | -
Nicotinamidase | H2O + Nicotinamide → Nicotinate + Ammonium | cytosol | 3.5.1.19 | WP_012158219.1 or WP_012158240.1 | -
Naphthoate synthase | O-Succinylbenzoyl-CoA → CoA + 1,4-Dihydroxy-2-naphthoate | cytosol | 4.1.3.36 | - | -
Octanoate non-lipoylated apo domain ligase | ATP + H+ + Octanoate (n-C8:0) → AMP + Octanoate (protein bound) + Diphosphate | cytosol | - | WP_012157904.1 | -
Pantothenate kinase | ATP + (R)-Pantothenate → D-4'-Phosphopantothenate + ADP + H+ | cytosol | 2.7.1.33 | WP_012158323.1 | -
Phosphopantothenate-cysteine ligase | D-4'-Phosphopantothenate + CTP + L-Cysteine → N-((R)-4-Phosphopantothenoyl)-L-cysteine + CMP + H+ + Diphosphate | cytosol | 6.3.2.5 | WP_012159281.1 | -
Phosphopantothenoylcysteine decarboxylase | N-((R)-4-Phosphopantothenoyl)-L-cysteine + H+ → CO2 + Pantetheine 4'-phosphate | cytosol | 4.1.1.36 | WP_012159281.1 | -
Pantetheine-phosphate adenylyltransferase | ATP + H+ + Pantetheine 4'-phosphate → Dephospho-CoA + Diphosphate | cytosol | 2.7.7.3 | WP_012159299.1 | -
Dephospho-CoA kinase | ATP + Dephospho-CoA → ADP + CoA + H+ | cytosol | 2.7.1.24 | WP_012159065.1 | -
Riboflavin kinase | ATP + Riboflavin → ADP + FMN + H+ | cytosol | 2.7.1.26 | WP_012159387.1 | -
FMN adenylyltransferase | ATP + FMN + H+ → FAD + Diphosphate | cytosol | 2.7.7.2 | WP_012159387.1 | -
FMN reductase | FMN + H+ + NADH → Reduced FMN + NAD+ | cytosol | 1.5.1.42 | WP_012158268.1 | -
Coproporphyrinogen oxidase (O2 required) | Coproporphyrinogen III + 2 H+ + O2 → 2 CO2 + 2 H2O + Protoporphyrinogen IX | cytosol | 1.3.3.3 | WP_012159315.1 or WP_012159563.1 | -
Protoporphyrinogen oxidase (aerobic) | 1.5 O2 + Protoporphyrinogen IX → 3 H2O + Protoporphyrin | cytosol | 1.3.3.4 | WP_012160419.1 | -
Glutamate-1-semialdehyde aminotransferase | L-Glutamate 1-semialdehyde ⇌ 5-Amino-4-oxopentanoate | cytosol | 5.4.3.8 | WP_012159187.1 | -
Porphobilinogen synthase | 2 5-Amino-4-oxopentanoate → H+ + 2 H2O + Porphobilinogen | cytosol | 4.2.1.24 | WP_012159186.1 | -
Hydroxymethylbilane synthase | H2O + 4 Porphobilinogen → Hydroxymethylbilane + 4 Ammonium | cytosol | 4.3.1.8 | WP_012159184.1 | -
Uroporphyrinogen-III synthase | Hydroxymethylbilane → H2O + Uroporphyrinogen III | cytosol | 4.2.1.75 | WP_041719083.1 | -
Uroporphyrinogen decarboxylase (uroporphyrinogen III) | 4 H+ + Uroporphyrinogen III → 4 CO2 + Coproporphyrinogen III | cytosol | 4.1.1.37 | - | -
Glutamyl-tRNA reductase | L-Glutamyl-tRNA(Glu) + H+ + NADPH → L-Glutamate 1-semialdehyde + NADP+ + TRNA (Glu) | cytosol | 1.2.1.70 | WP_012159181.1 | -
Glutamyl-tRNA synthetase | ATP + L-Glutamate + TRNA (Glu) → AMP + L-Glutamyl-tRNA(Glu) + Diphosphate | cytosol | 6.1.1.24 | WP_012158344.1 | -
Hypothetical enyme | H2O + Pyridoxamine 5'-phosphate → Phosphate + Pyridoxamine | cytosol | 3.1.3.74 | WP_012158993.1 | -
Pyridoxamine kinase | ATP + Pyridoxamine → ADP + H+ + Pyridoxamine 5'-phosphate | cytosol | 2.7.1.35 | - | -
Pyridoxal kinase | ATP + Pyridoxal → ADP + H+ + Pyridoxal 5'-phosphate | cytosol | 2.7.1.35 | - | -
Pyridoxal 5-phosphate phosphatase | H2O + Pyridoxal 5'-phosphate → Phosphate + Pyridoxal | cytosol | 3.1.3.74 | WP_012158778.1 or WP_012158993.1 | -